C5-Branched dibasic acid metabolism - Staphylococcus schleiferi 2317-03
KEGG pathway sscz00660
Organism: Staphylococcus schleiferi 2317-03 (Prokaryotes > Bacteria > Bacilli > Staphylococcus)
Derived from the reference map by orthology, which does not show that the pathway is active here.
Class: Metabolism > Carbohydrate metabolism

Isoleucine biosynthesis, pyruvate => 2-oxobutanoate (module M00535, partly present)
1) Pyruvate => (R)-2-Methylmalate. Reaction R07399. No gene is listed for this step.
2) (R)-2-Methylmalate <=> 2-Methylmaleate. (R)-2-Methylmalate <=> 2-Methylmaleate + H2O (R03896, EC 4.2.1.35). Catalysed by 3-isopropylmalate/(R)-2-methylmalate dehydratase large subunit: RN70_04090; 3-isopropylmalate/(R)-2-methylmalate dehydratase small subunit: leuD (RN70_04085).
3) 2-Methylmaleate <=> D-erythro-3-Methylmalate. 2-Methylmaleate + H2O <=> D-erythro-3-Methylmalate (R03898, EC 4.2.1.35). Catalysed by 3-isopropylmalate/(R)-2-methylmalate dehydratase large subunit: RN70_04090; 3-isopropylmalate/(R)-2-methylmalate dehydratase small subunit: leuD.
4) D-erythro-3-Methylmalate <=> 2-Oxobutanoate. 2-Oxobutanoate + CO2 + NADH + H+ <=> D-erythro-3-Methylmalate + NAD+ (R00994, EC 1.1.1.85). Catalysed by 3-isopropylmalate dehydrogenase: RN70_04095.

Further reactions
* Pyruvate => (S)-2-Acetolactate. (S)-2-Acetolactate + CO2 <=> 2 Pyruvate (R00226, EC 2.2.1.6). Catalysed by acetolactate synthase I/II/III large subunit: RN70_04115, RN70_11210; acetolactate synthase I/III small subunit: RN70_04110.
* (S)-2-Acetolactate => (R)-Acetoin. (S)-2-Acetolactate <=> (R)-Acetoin + CO2 (R02948, EC 4.1.1.5). Catalysed by acetolactate decarboxylase: RN70_01740, RN70_11215.
* Itaconate <=> Itaconyl-CoA. ATP + Itaconate + CoA <=> ADP + Orthophosphate + Itaconyl-CoA (R02404, EC 6.2.1.5). Catalysed by succinyl-CoA synthetase alpha subunit: RN70_08065; succinyl-CoA synthetase beta subunit: sucC (RN70_08070).
